EMBL GEMs Prochlorococcus marinus subsp pastoris str CCMP1986 MED4: Pyruvate metabolism
Organism: Prochlorococcus marinus subsp pastoris str CCMP1986 MED4
7 reactions and 4 genes.
The model file names no subsystems; reactions are grouped by the subsystem or pathway that their identifiers have in BiGG, VMH, KEGG or MetaCyc, so a group may be only a fragment of its pathway.

reaction | equation | compartment | EC | gene rule | PMID
Acetate kinase | Acetate + ATP <-> Acetyl phosphate + ADP | cytosol | 2.7.2.15 | WP_011132636.1 | -
Acetyl-CoA synthetase | Acetate + ATP + CoA -> Acetyl-CoA + AMP + Diphosphate | cytosol | 6.2.1.1 | WP_011132253.1 | -
Acetaldehyde dehydrogenase | Acetyl-CoA + 2 H+ + 2 NADH -> CoA + Ethanol + 2 NAD+ | cytosol | - | - | -
Alcohol dehydrogenase (ethanol) | Ethanol + NAD+ <-> Acetaldehyde + H+ + NADH | cytosol | 1.1.1.71 | WP_011132868.1 | -
(S)-Malate:(acceptor) oxidoreductase | FAD + L-Malate -> FADH2 + Oxaloacetate | cytosol | 1.1.5.4 | WP_011132055.1 | -
D-Lactaldehyde NAD+ oxidoreductase (glutathione-formylating) | Reduced glutathione + D-Lactaldehyde + NAD+ <-> H+ + (R)-S-Lactoylglutathione + NADH | cytosol | - | WP_011132868.1 | -
Pyruvate Oxidase (2) | H+ + H2O + 1.5 O2 + Phosphate + Pyruvate -> Acetyl phosphate + CO2 + 2 Hydrogen peroxide | cytosol | - | - | -

Genes: WP_011132636.1, WP_011132253.1, WP_011132868.1, WP_011132055.1